phaeogem Laminaria digitata MALE: plastoquinol-9 biosynthesis II
Organism: Laminaria digitata
3 reactions and 25 genes.

1. solanesyl-diphosphate:4-hydroxybenzoate nonaprenyltransferase
   all-trans-nonaprenyl diphosphate + 4-Hydroxybenzoate -> 4-hydroxy-3-nonaprenylbenzoate + diphosphate  (cytosol)
   Genes: (L_digitata_M_contig7171_5_1) or (L_digitata_M_contig3261_3_1) or (L_digitata_M_contig3261_1_1) or (L_digitata_M_contig135058_1_1 and L_digitata_M_contig86773_1_1 and L_digitata_M_contig87852_1_1) or (L_digitata_M_contig135058_1_1) or (L_digitata_M_contig135058_1_1 and L_digitata_M_contig86773_1_1 and L_digitata_M_contig7171_5_1 and L_digitata_M_contig87852_1_1) or (L_digitata_M_contig32345_1_1)

2. Phenylacrylic acid decarboxylase
   4-hydroxy-3-nonaprenylbenzoate + H+ -> 2-nonaprenylphenol + CO2  (cytosol)
   Genes: (L_digitata_M_contig126075_1_1 and L_digitata_M_contig127926_2_1) or (L_digitata_M_contig132478_1_1) or (L_digitata_M_contig90572_1_1 and L_digitata_M_contig102947_1_1) or (L_digitata_M_contig120827_1_1) or (L_digitata_M_contig110554_1_1) or (L_digitata_M_contig97697_3_1) or (L_digitata_M_contig100672_1_1) or (L_digitata_M_contig84094_1_1) or (L_digitata_M_contig128337_1_1) or (L_digitata_M_contig20096_2_1) or (L_digitata_M_contig85387_1_1) or (L_digitata_M_contig93675_2_1)

3. RXN-2762
   S-adenosyl-L-methionine + 2-methyl-6-all-trans-nonaprenyl-1,4-benzoquinol -> plastoquinol-9 + S-adenosyl-L-homocysteine + H+  (cytosol)
   Genes: (L_digitata_M_contig16528_1_1) or (L_digitata_M_contig78989_1_1) or (L_digitata_M_contig13497_2_1 and L_digitata_M_contig46848_1_1) or (L_digitata_M_contig16528_1_1 and L_digitata_M_contig78989_1_1)

Genes: L_digitata_M_contig7171_5_1, L_digitata_M_contig3261_3_1, L_digitata_M_contig3261_1_1, L_digitata_M_contig135058_1_1, L_digitata_M_contig86773_1_1, L_digitata_M_contig87852_1_1, L_digitata_M_contig32345_1_1, L_digitata_M_contig16528_1_1, L_digitata_M_contig78989_1_1, L_digitata_M_contig13497_2_1, L_digitata_M_contig46848_1_1, L_digitata_M_contig126075_1_1, L_digitata_M_contig127926_2_1, L_digitata_M_contig132478_1_1, L_digitata_M_contig90572_1_1, L_digitata_M_contig102947_1_1, L_digitata_M_contig120827_1_1, L_digitata_M_contig110554_1_1, L_digitata_M_contig97697_3_1, L_digitata_M_contig100672_1_1, L_digitata_M_contig84094_1_1, L_digitata_M_contig128337_1_1, L_digitata_M_contig20096_2_1, L_digitata_M_contig85387_1_1, L_digitata_M_contig93675_2_1